FMN biosynthesis in Deinococcus arboris

Class: Cofactor biosynthesis. Proteins placed by automatic annotation (unreviewed entries).

Sub-pathway: FMN from riboflavin (ATP route)
Step 1 of 1: riboflavin kinase (EC 2.7.1.26); FAD synthase (EC 2.7.7.2). Genes: ribF (GO986_13865, A0A7C9MS85)
  riboflavin + ATP = FMN + ADP + H(+) [RHEA:14357]
  FMN + ATP + H(+) = FAD + diphosphate [RHEA:17237]
